MapMan bin: Coenzyme metabolism > iron-sulfur cluster assembly machinery > plastidial SUF system > transfer phase
Species: Glycine max
Database: MapMan bin assignment (PLAZA 5.0)
Identifier: 7.11.1.2
Parent bin: Coenzyme metabolism > iron-sulfur cluster assembly machinery > plastidial SUF system
Child terms with annotated genes: Coenzyme metabolism > iron-sulfur cluster assembly machinery > plastidial SUF system > transfer phase > scaffold protein (SUF-A) (2); Coenzyme metabolism > iron-sulfur cluster assembly machinery > plastidial SUF system > transfer phase > scaffold protein (NFU1/2/3) (4); Coenzyme metabolism > iron-sulfur cluster assembly machinery > plastidial SUF system > transfer phase > scaffold protein (HCF101) (2); Coenzyme metabolism > iron-sulfur cluster assembly machinery > plastidial SUF system > transfer phase > assembly factor (IBA57) (1); Coenzyme metabolism > iron-sulfur cluster assembly machinery > plastidial SUF system > transfer phase > redox-dependent regulator (BolA4) (1); Coenzyme metabolism > iron-sulfur cluster assembly machinery > plastidial SUF system > transfer phase > redox-dependent regulator (BolA2) (2)

Coenzyme metabolism > iron-sulfur cluster assembly machinery > plastidial SUF system > transfer phase > scaffold protein (SUF-A) (2):
LOC100811312, LOC100527496

Coenzyme metabolism > iron-sulfur cluster assembly machinery > plastidial SUF system > transfer phase > scaffold protein (NFU1/2/3) (4):
- LOC100806364 (nifU-like protein 3, chloroplastic)
- LOC100803112 (nifU-like protein 2, chloroplastic-like)
- LOC100807119 (nifU-like protein 3, chloroplastic)
- LOC100527356 (uncharacterized LOC100527356)

Coenzyme metabolism > iron-sulfur cluster assembly machinery > plastidial SUF system > transfer phase > scaffold protein (HCF101) (2):
LOC100781396, LOC100787510

Coenzyme metabolism > iron-sulfur cluster assembly machinery > plastidial SUF system > transfer phase > assembly factor (IBA57) (1):
- LOC100814706 (putative transferase At1g60990, chloroplastic)

Coenzyme metabolism > iron-sulfur cluster assembly machinery > plastidial SUF system > transfer phase > redox-dependent regulator (BolA4) (1):
LOC100306682

Coenzyme metabolism > iron-sulfur cluster assembly machinery > plastidial SUF system > transfer phase > redox-dependent regulator (BolA2) (2):
- LOC100500634 (uncharacterized LOC100500634)
- LOC100778528 (uncharacterized LOC100778528)
